Organism: Sistotremastrum niveocremeum HHB9708. Proteins placed by automatic annotation (unreviewed entries).

Sub-pathway: L-alanine and anthranilate from L-kynurenine
Step 1 of 1: kynureninase (EC 3.7.1.3). Genes: BNA5 (SISNIDRAFT_526535, A0A164QH42)
  L-kynurenine + H2O = anthranilate + L-alanine + H(+) [RHEA:16813]
  3-hydroxy-L-kynurenine + H2O = 3-hydroxyanthranilate + L-alanine + H(+) [RHEA:25143]

Pathway: L-kynurenine degradation (amino-acid degradation) in Sistotremastrum niveocremeum HHB9708.
